Isopentenyl diphosphate biosynthesis via DXP pathway in Devosia elaeis

Class: Isoprenoid biosynthesis. Proteins placed by automatic annotation (unreviewed entries).

Sub-pathway: isopentenyl diphosphate from 1-deoxy-D-xylulose 5-phosphate
Step 3 of 6: 4-(cytidine 5'-diphospho)-2-C-methyl-D-erythritol kinase (EC 2.7.1.148). Genes: ispE (A3840_17655, A0A178HP30)
  4-CDP-2-C-methyl-D-erythritol + ATP = 4-CDP-2-C-methyl-D-erythritol 2-phosphate + ADP + H(+) [RHEA:18437]
Step 4 of 6: 2-C-methyl-D-erythritol 2,4-cyclodiphosphate synthase (EC 4.6.1.12); 2-C-methyl-D-erythritol 4-phosphate cytidylyltransferase (EC 2.7.7.60). Genes: ispDF (A3840_14335, A0A178HT99)
  4-CDP-2-C-methyl-D-erythritol 2-phosphate = 2-C-methyl-D-erythritol 2,4-cyclic diphosphate + CMP [RHEA:23864]
  2-C-methyl-D-erythritol 4-phosphate + CTP + H(+) = 4-CDP-2-C-methyl-D-erythritol + diphosphate [RHEA:13429]
Step 5 of 6: (E)-4-hydroxy-3-methylbut-2-enyl-diphosphate synthase (flavodoxin) (EC 1.17.7.3). Genes: ispG (A3840_14060, A0A178HTA5)
  (2E)-4-hydroxy-3-methylbut-2-enyl diphosphate + oxidized [flavodoxin] + H2O + 2 H(+) = 2-C-methyl-D-erythritol 2,4-cyclic diphosphate + reduced [flavodoxin] [RHEA:43604]
Step 6 of 6: 4-hydroxy-3-methylbut-2-enyl diphosphate reductase (EC 1.17.7.4). Genes: ispH (A3840_17585, A0A178HLQ7)
  isopentenyl diphosphate + 2 oxidized [2Fe-2S]-[ferredoxin] + H2O = (2E)-4-hydroxy-3-methylbut-2-enyl diphosphate + 2 reduced [2Fe-2S]-[ferredoxin] + 2 H(+) [RHEA:24488]
  dimethylallyl diphosphate + 2 oxidized [2Fe-2S]-[ferredoxin] + H2O = (2E)-4-hydroxy-3-methylbut-2-enyl diphosphate + 2 reduced [2Fe-2S]-[ferredoxin] + 2 H(+) [RHEA:24825]
